# Glutathione metabolism - Streptomyces xiamenensis
KEGG pathway sxi00480
Organism: Streptomyces xiamenensis (Prokaryotes > Bacteria > Actinomycetota > Streptomyces)
The steps and any description are KEGG's general ones. This genome's genes are matched to them by orthology.
Class: Metabolism > Metabolism of other amino acids

Glutathione biosynthesis, glutamate => glutathione (module M00118, complete in this genome):
1. L-Glutamate => gamma-L-Glutamyl-L-cysteine. ATP + L-Glutamate + L-Cysteine <=> ADP + Orthophosphate + gamma-L-Glutamyl-L-cysteine (R00894, EC 6.3.2.2). Catalysed by glutamate---cysteine ligase: SXIM_40570; glutamate---cysteine ligase / carboxylate-amine ligase: SXIM_24960.
2. gamma-L-Glutamyl-L-cysteine => Glutathione. ATP + gamma-L-Glutamyl-L-cysteine + Glycine <=> ADP + Orthophosphate + Glutathione (R00497, EC 6.3.2.3). Catalysed by glutathione synthase: SXIM_02100.

Further reactions:
5-Oxoproline => L-Glutamate. ATP + 5-Oxoproline + 2 H2O <=> ADP + Orthophosphate + L-Glutamate (R00251, EC 3.5.2.9). Catalysed by 5-oxoprolinase (ATP-hydrolysing): SXIM_06860; 5-oxoprolinase (ATP-hydrolysing) subunit A: SXIM_24070; 5-oxoprolinase (ATP-hydrolysing) subunit B: SXIM_24060.
Glutathione => Cys-Gly + L-Glutamate. Glutathione + H2O <=> Cys-Gly + L-Glutamate (R00494, EC 3.4.19.13). Catalysed by gamma-glutamyltranspeptidase / glutathione hydrolase: SXIM_47420.
Cys-Gly => Glycine + L-Cysteine. Cys-Gly + H2O <=> L-Cysteine + Glycine (R00899, EC 3.4.11.1, 3.4.11.2). Catalysed by leucyl aminopeptidase: SXIM_11050; aminopeptidase N: SXIM_15990, SXIM_16010, SXIM_09440.
Glutathione + L-Amino acid => (5-L-Glutamyl)-L-amino acid + Cys-Gly. Glutathione + L-Amino acid <=> Cys-Gly + (5-L-Glutamyl)-L-amino acid (R01262, EC 2.3.2.2). Catalysed by gamma-glutamyltranspeptidase / glutathione hydrolase: SXIM_47420.
R-S-Glutathione => R-S-Cysteinylglycine + L-Glutamate. R-S-Glutathione + H2O <=> R-S-Cysteinylglycine + L-Glutamate (R03916, EC 2.3.2.2). Catalysed by gamma-glutamyltranspeptidase / glutathione hydrolase: SXIM_47420.
R-S-Cysteinylglycine => S-Substituted L-cysteine + Glycine. R-S-Cysteinylglycine + H2O <=> S-Substituted L-cysteine + Glycine (R04951, EC 3.4.11.1, 3.4.11.2). Catalysed by leucyl aminopeptidase: SXIM_11050; aminopeptidase N: SXIM_15990, SXIM_16010, SXIM_09440.
NADP+ => NADPH. Isocitrate + NADP+ <=> 2-Oxoglutarate + CO2 + NADPH + H+ (R00267, EC 1.1.1.42). Catalysed by isocitrate dehydrogenase: SXIM_34090.
NADP+ => NADPH. 6-Phospho-D-gluconate + NADP+ <=> D-Ribulose 5-phosphate + CO2 + NADPH + H+ (R01528, EC 1.1.1.44). Catalysed by 6-phosphogluconate dehydrogenase: SXIM_51170, SXIM_26850.
NADP+ => NADPH. beta-D-Glucose 6-phosphate + NADP+ <=> D-Glucono-1,5-lactone 6-phosphate + NADPH + H+ (R02736, EC 1.1.1.363, 1.1.1.49). Catalysed by glucose-6-phosphate 1-dehydrogenase: SXIM_08910.
Putrescine => Spermidine. S-Adenosylmethioninamine + Putrescine <=> 5'-Methylthioadenosine + Spermidine (R01920, EC 2.5.1.16). Catalysed by spermidine synthase: SXIM_28740.
Cadaverine => Aminopropylcadaverine. S-Adenosylmethioninamine + Cadaverine <=> 5'-Methylthioadenosine + Aminopropylcadaverine (R08359, EC 2.5.1.16). Catalysed by spermidine synthase: SXIM_28740.

Modules complete in this genome:
Glutathione biosynthesis, glutamate => glutathione (M00118)
